Gluconeogenesis in Nesterenkonia sandarakina

Class: Carbohydrate biosynthesis. Proteins placed by automatic annotation (unreviewed entries).

Member: phosphoenolpyruvate carboxykinase (GTP) (EC 4.1.1.32). Genes: pckG (AVL63_08535, A0A0W8ILQ6)
  oxaloacetate + GTP = phosphoenolpyruvate + GDP + CO2 [RHEA:10388]
Member: fructose-bisphosphatase (EC 3.1.3.11). Genes: AVL63_07975 (A0A0W8IK35)
  beta-D-fructose 1,6-bisphosphate + H2O = beta-D-fructose 6-phosphate + phosphate [RHEA:11064]
Member: triose-phosphate isomerase (EC 5.3.1.1). Genes: tpiA (AVL63_06825, A0A0W8IE14), AVL63_11670 (A0A0W8IID5)
  D-glyceraldehyde 3-phosphate = dihydroxyacetone phosphate [RHEA:18585]
Member: pyruvate carboxylase (EC 6.4.1.1). Genes: AVL63_12280 (A0A0W8IIT6)
  hydrogencarbonate + pyruvate + ATP = oxaloacetate + ADP + phosphate + H(+) [RHEA:20844]
